Organism: Dyadobacter koreensis. Proteins placed by automatic annotation (unreviewed entries).

Sub-pathway: phenylpyruvate from prephenate
Step 1 of 1: prephenate dehydratase (EC 4.2.1.51); chorismate mutase (EC 5.4.99.5). Genes: SAMN04487995_1281 (A0A1H6RS37)
  prephenate + H(+) = 3-phenylpyruvate + CO2 + H2O [RHEA:21648]
  chorismate = prephenate [RHEA:13897]

Pathway: L-phenylalanine biosynthesis (amino-acid biosynthesis) in Dyadobacter koreensis.
